Butanoate metabolism - Rhodanobacter thiooxydans
KEGG pathway rth00650
Organism: Rhodanobacter thiooxydans (Prokaryotes > Bacteria > other Gammaproteobacteria > Rhodanobacter)
The steps and any description are KEGG's general ones. This genome's genes are matched to them by orthology.
Class: Metabolism > Carbohydrate metabolism

## Ketone body biosynthesis, acetyl-CoA => acetoacetate/3-hydroxybutyrate/acetone (module M00088, partly present)
1. Acetyl-CoA <=> Acetoacetyl-CoA. 2 Acetyl-CoA <=> CoA + Acetoacetyl-CoA (R00238, EC 2.3.1.9). Catalysed by acetyl-CoA C-acetyltransferase: LRK53_10540, LRK53_10715, LRK53_13375, LRK53_13670, LRK53_17995.
2. Acetoacetyl-CoA + Acetyl-CoA => (S)-3-Hydroxy-3-methylglutaryl-CoA. Reaction R01978. No gene is listed for this step.
3. (S)-3-Hydroxy-3-methylglutaryl-CoA => Acetoacetate + Acetyl-CoA. (S)-3-Hydroxy-3-methylglutaryl-CoA <=> Acetyl-CoA + Acetoacetate (R01360, EC 4.1.3.4). Catalysed by hydroxymethylglutaryl-CoA lyase: LRK53_07680, LRK53_16420.
4. Acetoacetate <=> (R)-3-Hydroxybutanoate. (R)-3-Hydroxybutanoate + NAD+ <=> Acetoacetate + NADH + H+ (R01361, EC 1.1.1.30). Catalysed by 3-hydroxybutyrate dehydrogenase: LRK53_17935.
5. From the product of step 3: Acetoacetate => Acetone. Reaction R01366. No gene is listed for this step.

## Further reactions
- 4-Aminobutanoate <=> Succinate semialdehyde. 4-Aminobutanoate + 2-Oxoglutarate <=> Succinate semialdehyde + L-Glutamate (R01648, EC 2.6.1.19). Catalysed by 4-aminobutyrate aminotransferase / (S)-3-amino-2-methylpropionate transaminase / 5-aminovalerate transaminase: LRK53_06930.
- Acetoacetate <=> Acetoacetyl-CoA. Succinyl-CoA + Acetoacetate <=> Succinate + Acetoacetyl-CoA (R00410, EC 2.8.3.5). Catalysed by 3-oxoacid CoA-transferase subunit B: LRK53_05845.
- Succinate <=> Fumarate. Quinone + Succinate <=> Hydroquinone + Fumarate (R02164, EC 1.3.5.1). Catalysed by succinate dehydrogenase flavoprotein subunit: sdhA (LRK53_12620); succinate dehydrogenase iron-sulfur subunit: LRK53_12615, LRK53_17240; succinate dehydrogenase cytochrome b subunit: sdhC (LRK53_12630), sdhC (LRK53_17235); succinate dehydrogenase membrane anchor subunit: sdhD (LRK53_12625), sdhD (LRK53_17230).
- Pyruvate => (S)-2-Acetolactate. (S)-2-Acetolactate + CO2 <=> 2 Pyruvate (R00226, EC 2.2.1.6). Catalysed by acetolactate synthase I/II/III large subunit: ilvB (LRK53_03085), LRK53_11830; acetolactate synthase I/III small subunit: ilvN (LRK53_03080).
- Butanal => Butanoyl-CoA. Butanal + CoA + NAD+ <=> Butanoyl-CoA + NADH + H+ (R01172, EC 1.2.1.10, 1.2.1.87). Catalysed by acetaldehyde/propanal dehydrogenase: LRK53_10285.
- Crotonoyl-CoA => Butanoyl-CoA. Butanoyl-CoA + NAD+ <=> Crotonoyl-CoA + NADH + H+ (R01171, EC 1.3.1.44). Catalysed by enoyl-[acyl-carrier protein] reductase / trans-2-enoyl-CoA reductase (NAD+): LRK53_11910.
- Crotonoyl-CoA <=> (S)-3-Hydroxybutanoyl-CoA. (S)-3-Hydroxybutanoyl-CoA <=> Crotonoyl-CoA + H2O (R03026, EC 4.2.1.150, 4.2.1.17). Catalysed by short-chain-enoyl-CoA hydratase: LRK53_13455; 3-hydroxyacyl-CoA dehydrogenase / enoyl-CoA hydratase / 3-hydroxybutyryl-CoA epimerase: LRK53_12020, LRK53_13665.
- (S)-3-Hydroxybutanoyl-CoA <=> Acetoacetyl-CoA. (S)-3-Hydroxybutanoyl-CoA + NAD+ <=> Acetoacetyl-CoA + NADH + H+ (R01975, EC 1.1.1.35). Catalysed by 3-hydroxyacyl-CoA dehydrogenase / enoyl-CoA hydratase / 3-hydroxybutyryl-CoA epimerase: LRK53_12020, LRK53_13665; 3-hydroxyacyl-CoA dehydrogenase: LRK53_10545, LRK53_10710, LRK53_11210.
- (S)-3-Hydroxybutanoyl-CoA <=> (R)-3-Hydroxybutanoyl-CoA (R03276, EC 5.1.2.3). Catalysed by 3-hydroxyacyl-CoA dehydrogenase / enoyl-CoA hydratase / 3-hydroxybutyryl-CoA epimerase: LRK53_12020, LRK53_13665.
- (R)-3-Hydroxybutanoyl-CoA <=> Acetoacetyl-CoA. (R)-3-Hydroxybutanoyl-CoA + NADP+ <=> Acetoacetyl-CoA + NADPH + H+ (R01977, EC 1.1.1.36). Catalysed by acetoacetyl-CoA reductase: phbB (LRK53_12685), phbB (LRK53_13780).
- (R)-3-Hydroxybutanoyl-CoA <=> Poly-beta-hydroxybutyrate. n (R)-3-Hydroxybutanoyl-CoA <=> Poly-beta-hydroxybutyrate + n CoA (R04254, EC 2.3.1.304). Catalysed by poly[(R)-3-hydroxyalkanoate] polymerase subunit PhaC: LRK53_09100; poly[(R)-3-hydroxyalkanoate] polymerase subunit PhaE: LRK53_09095.
- Poly-beta-hydroxybutyrate <=> (R)-3-((R)-3-Hydroxybutanoyloxy)butanoate. Poly-beta-hydroxybutyrate + H2O <=> Poly[(R)-3-hydroxybutanoate]x + (R)-3-((R)-3-Hydroxybutanoyloxy)butanoate (R05118, EC 3.1.1.75). Catalysed by poly(3-hydroxybutyrate) depolymerase: phaZ (LRK53_05270).
- (R)-3-((R)-3-Hydroxybutanoyloxy)butanoate <=> (R)-3-Hydroxybutanoate. (R)-3-((R)-3-Hydroxybutanoyloxy)butanoate + H2O <=> 2 (R)-3-Hydroxybutanoate (R00048, EC 3.1.1.22). Catalysed by hydroxybutyrate-dimer hydrolase: LRK53_09410.
- Succinyl-CoA <=> Succinate. Succinyl-CoA + Acetate <=> Acetyl-CoA + Succinate (R10343, EC 2.8.3.18). Catalysed by succinyl-CoA:acetate CoA-transferase: LRK53_12375.
